Mugineic acid biosynthesis

Organism: Prunus avium
Source: Plant Reactome R-PAV-9025754

Inferred computationally, by protein orthology, from the curated rice pathway; names of forms and residue numbers follow that pathway's proteins.

Parent pathway: Response to iron deficiency

Steps (the source gives no order; links and order are inferred where one step's product is used by another):

1. Synthesis of SAM
Inputs: L-Met + H2O + ATP
Outputs: PPi + AdoMet + Pi
Compartment: cytosol
Catalysed by: Pav_sc0000491.1_g770.1.mk, methionine adenosyltransferase activity (EC 2.5.1.6)
Where:
  L-Met = L-methionine zwitterion
  AdoMet = S-adenosyl-L-methionine zwitterion
Next: step 2

2. Synthesis of nicotianamine
Inputs: AdoMet
Outputs: 5'-methylthioadenosine + nicotianamine
Compartment: cytosol
Catalysed by: NAS4, nicotianamine synthase activity (EC 2.5.1.43)
Where:
  5'-methylthioadenosine = 5'-S-methyl-5'-thioadenosine
  nicotianamine = (S,S,S)-nicotianamine

Participating genes (2): NAS4, Pav_sc0000491.1_g770.1.mk